Protoporphyrin-IX biosynthesis in Acinetobacter venetianus RAG-1 = CIP 110063

Class: Porphyrin-containing compound metabolism. Proteins placed by automatic annotation (unreviewed entries).

Sub-pathway: 5-aminolevulinate from L-glutamyl-tRNA(Glu)
Step 1 of 2: glutamyl-tRNA reductase (EC 1.2.1.70). Genes: hemA (F959_02773, N8ZR62)
  (S)-4-amino-5-oxopentanoate + tRNA(Glu) + NADP(+) = L-glutamyl-tRNA(Glu) + NADPH + H(+) [RHEA:12344]
Step 2 of 2: glutamate-1-semialdehyde 2,1-aminomutase (EC 5.4.3.8). Genes: hemL (F959_02670, N8ZQW7)
  (S)-4-amino-5-oxopentanoate = 5-aminolevulinate [RHEA:14265]

Sub-pathway: coproporphyrinogen-III from 5-aminolevulinate
Step 1 of 4: porphobilinogen synthase (EC 4.2.1.24). Genes: F959_02709 (N8YH86)
  2 5-aminolevulinate = porphobilinogen + 2 H2O + H(+) [RHEA:24064]
Step 2 of 4: hydroxymethylbilane synthase (EC 2.5.1.61). Genes: hemC (F959_00080, N9A5E7)
  4 porphobilinogen + H2O = hydroxymethylbilane + 4 NH4(+) [RHEA:13185]
Step 3 of 4: uroporphyrinogen-III synthase (EC 4.2.1.75). Genes: F959_00081 (N8YQE8)
  hydroxymethylbilane = uroporphyrinogen III + H2O [RHEA:18965]
Step 4 of 4: uroporphyrinogen decarboxylase (EC 4.1.1.37). Genes: hemE (F959_02582, N8YIX5)
  uroporphyrinogen III + 4 H(+) = coproporphyrinogen III + 4 CO2 [RHEA:19865]

Sub-pathway: protoporphyrin-IX from protoporphyrinogen-IX
Step 1 of 1. Genes: F959_02756 (N8ZR46)
  protoporphyrinogen IX + 3 A = protoporphyrin IX + 3 AH2 [RHEA:62000]
